One subsystem of ecHepG2_batch (ecModels, ecHepG2), a genome-scale metabolic model of Homo sapiens: 13 reactions and 7 genes.

reaction | equation | compartment | EC | gene rule | PMID
HMR_3866 | 3-sulfinylpyruvic acid + H2O → pyruvate + sulfite | mitochondria | - | - | -
(No1) | 3-sulfinoalanine [cytosol] + AKG [cytosol] + 8.6266e-07 prot_P17174 [extracellular] → 3-sulfinylpyruvic acid [cytosol] + glutamate [cytosol] | several | - | GOT1 | -
(No1) | SAM [cytosol] + THF [cytosol] + 5.008e-05 prot_P50135 [extracellular] → 5-methyl-THF [cytosol] + SAH [cytosol] | several | - | HNMT | -
(arm) | H2O + PAP → pmet_HMR_4084 | cytosol | - | BPNT2 or BPNT1 | -
(No1) | pmet_HMR_4084 [cytosol] + 1.712e-05 prot_Q9NX62 [extracellular] → AMP [cytosol] + Pi [cytosol] | several | - | BPNT2 | -
(No2) | pmet_HMR_4084 [cytosol] + 2.5253e-05 prot_O95861 [extracellular] → AMP [cytosol] + Pi [cytosol] | several | - | BPNT1 | -
(arm) | H2O + PAPS → pmet_HMR_4187 | cytosol | - | BPNT2 or BPNT1 | -
(No1) | 1.712e-05 prot_Q9NX62 [extracellular] + pmet_HMR_4187 [cytosol] → adenylyl sulfate [cytosol] + Pi [cytosol] | several | - | BPNT2 | -
(No2) | 2.5253e-05 prot_O95861 [extracellular] + pmet_HMR_4187 [cytosol] → adenylyl sulfate [cytosol] + Pi [cytosol] | several | - | BPNT1 | -
(arm) | dimethylglycine + SAH → pmet_HMR_4701 | cytosol | - | SARDH or DMGDH | -
(No1) | 0.0042735 prot_Q9UL12 [extracellular] + pmet_HMR_4701 [cytosol] → SAM [cytosol] + sarcosine [cytosol] | several | - | SARDH | -
(No2) | 0.00092593 prot_Q9UI17 [extracellular] + pmet_HMR_4701 [cytosol] → SAM [cytosol] + sarcosine [cytosol] | several | - | DMGDH | -
(No1) | H2O [cytosol] + H2S2O3 [cytosol] + 3.858e-09 prot_P17516 [extracellular] → H2S [cytosol] + sulfate [cytosol] | several | - | AKR1C4 | -

Genes: GOT1, HNMT, BPNT2, BPNT1, SARDH, DMGDH, AKR1C4

Subsystem: Sulfur metabolism